Taurine biosynthesis in Anopheles maculatus

Class: Organosulfur biosynthesis. Proteins placed by automatic annotation (unreviewed entries).

Sub-pathway: hypotaurine from L-cysteine
Step 1 of 2: cysteine dioxygenase (EC 1.13.11.20). Genes: AMAM006992 (A0A182SHN8)
  L-cysteine + O2 = 3-sulfino-L-alanine + H(+) [RHEA:20441]
